Organism: Brassica oleracea
Source: MapMan bin assignment (PLAZA 5.0)

Genes assigned to this bin (3):
- BolC1t00902H
- BolC3t21207H
- BolC6t39910H

MapMan bin: Protein homeostasis > ubiquitin-proteasome system > membrane-associated protein degradation > ER-associated protein degradation (ERAD) > HRD1 E3 ubiquitin ligase complex > associated plant-specific component EBS7
Identifier: 19.2.4.2.1.5
Parent bin: Protein homeostasis > ubiquitin-proteasome system > membrane-associated protein degradation > ER-associated protein degradation (ERAD) > HRD1 E3 ubiquitin ligase complex
